Tetrahydrofolate interconversion in Novosphingobium taihuense

Class: One-carbon metabolism. Proteins placed by automatic annotation (unreviewed entries).

Member: glycine hydroxymethyltransferase (EC 2.1.2.1); D-alanine 2-hydroxymethyltransferase (EC 2.1.2.7). Genes: glyA (GGR37_000886, A0A7W7A902)
  (6R)-5,10-methylene-5,6,7,8-tetrahydrofolate + glycine + H2O = (6S)-5,6,7,8-tetrahydrofolate + L-serine [RHEA:15481]
  (6R)-5,10-methylene-5,6,7,8-tetrahydrofolate + D-alanine + H2O = 2-methylserine + (6S)-5,6,7,8-tetrahydrofolate [RHEA:10064]
Member: methylenetetrahydrofolate reductase (NADH) (EC 1.5.1.54); methylenetetrahydrofolate reductase [NAD(P)H] (EC 1.5.1.20). Genes: GGR37_000299 (A0A7W7A7V9), GGR37_004034 (A0A7W7AET0)
  (6S)-5-methyl-5,6,7,8-tetrahydrofolate + NAD(+) = (6R)-5,10-methylene-5,6,7,8-tetrahydrofolate + NADH + H(+) [RHEA:19821]
Member: methylenetetrahydrofolate dehydrogenase (NADP(+)) (EC 1.5.1.5); methenyltetrahydrofolate cyclohydrolase (EC 3.5.4.9). Genes: folD (GGR37_002186, A0A7W7ABD9), folD (GGR37_002668, A0A7W7ACG9)
  (6R)-5,10-methylene-5,6,7,8-tetrahydrofolate + NADP(+) = (6R)-5,10-methenyltetrahydrofolate + NADPH [RHEA:22812]
  (6R)-5,10-methenyltetrahydrofolate + H2O = (6R)-10-formyltetrahydrofolate + H(+) [RHEA:23700]
